Photobacterium_phosphoreum_S49_bc44__testmultiplegenomes.RAST.fbamodel (TheMEMOLab/SalmonMicrobialGenomeAtlas_SMGA): Alanine, aspartate and glutamate metabolism
Organism: Photobacterium phosphoreum
22 reactions and 47 genes.
The model file names no subsystems; reactions are grouped by the subsystem or pathway that their identifiers have in BiGG, VMH, KEGG or MetaCyc, so a group may be only a fragment of its pathway.

- H2O + NADP + 4-Oxobutanoate -> NADPH + Succinate + 2 H+ in the cytosol_0. Succinate-semialdehyde:NADP+ oxidoreductase (EC 1.2.1.16, 1.2.1.79), encoded by Photobacterium_phosphoreum_S49_bc44__testmultiplegenomes.RAST.CDS.3141.
- H2O + N-Acetyl-L-aspartate <-> Acetate + L-Aspartate in the cytosol_0. N-Acetyl-L-aspartate amidohydrolase (EC 3.5.1.15), encoded by Photobacterium_phosphoreum_S49_bc44__testmultiplegenomes.RAST.CDS.3675.
- H2O + O2 + L-Aspartate -> NH3 + H2O2 + Oxaloacetate in the cytosol_0. L-Aspartic acid:oxygen oxidoreductase (deaminating) (EC 1.4.3.16, 1.4.3.2), encoded by Photobacterium_phosphoreum_S49_bc44__testmultiplegenomes.RAST.CDS.2454 or Photobacterium_phosphoreum_S49_bc44__testmultiplegenomes.RAST.CDS.2455.
- 2-Oxoglutarate + L-Aspartate <-> L-Glutamate + Oxaloacetate in the cytosol_0. L-Aspartate:2-oxoglutarate aminotransferase (EC 2.6.1.1), encoded by Photobacterium_phosphoreum_S49_bc44__testmultiplegenomes.RAST.CDS.3598 or Photobacterium_phosphoreum_S49_bc44__testmultiplegenomes.RAST.CDS.613.
- 2-Oxoglutarate + L-Alanine <-> Pyruvate + L-Glutamate in the cytosol_0. L-Alanine:2-oxoglutarate aminotransferase (EC 2.6.1.2), encoded by Photobacterium_phosphoreum_S49_bc44__testmultiplegenomes.RAST.CDS.2881.
- L-Alanine + Glyoxalate <-> Pyruvate + Glycine in the cytosol_0. L-Alanine:glyoxylate aminotransferase (EC 2.6.1.44), encoded by Photobacterium_phosphoreum_S49_bc44__testmultiplegenomes.RAST.CDS.2237.
- H2O + NAD + L-Alanine <-> NADH + NH3 + Pyruvate + H+ in the cytosol_0. L-Alanine:NAD+ oxidoreductase (deaminating) (EC 1.4.1.1), encoded by Photobacterium_phosphoreum_S49_bc44__testmultiplegenomes.RAST.CDS.972.
- L-Glutamine + D-fructose-6-phosphate <-> L-Glutamate + D-Glucosamine phosphate in the cytosol_0. L glutamine D fructose 6 phosphate isomerase deaminating (EC 2.6.1.16), encoded by Photobacterium_phosphoreum_S49_bc44__testmultiplegenomes.RAST.CDS.1878 or Photobacterium_phosphoreum_S49_bc44__testmultiplegenomes.RAST.CDS.1879.
- H2O + NAD + L-Glutamate <-> NADH + NH3 + 2-Oxoglutarate + H+ in the cytosol_0. L-Glutamate:NAD+ oxidoreductase (deaminating) (EC 1.4.1.2, 1.4.1.3, 1.4.1.4), encoded by Photobacterium_phosphoreum_S49_bc44__testmultiplegenomes.RAST.CDS.235 or Photobacterium_phosphoreum_S49_bc44__testmultiplegenomes.RAST.CDS.234.
- H2O + NADP + L-Glutamate <-> NADPH + NH3 + 2-Oxoglutarate + H+ in the cytosol_0. L-Glutamate:NADP+ oxidoreductase (deaminating) (EC 1.4.1.3, 1.4.1.4), encoded by (Photobacterium_phosphoreum_S49_bc44__testmultiplegenomes.RAST.CDS.3967 or Photobacterium_phosphoreum_S49_bc44__testmultiplegenomes.RAST.CDS.1430 or Photobacterium_phosphoreum_S49_bc44__testmultiplegenomes.RAST.CDS.1437 or Photobacterium_phosphoreum_S49_bc44__testmultiplegenomes.RAST.CDS.1433 or Photobacterium_phosphoreum_S49_bc44__testmultiplegenomes.RAST.CDS.1431 or Photobacterium_phosphoreum_S49_bc44__testmultiplegenomes.RAST.CDS.3487 or Photobacterium_phosphoreum_S49_bc44__testmultiplegenomes.RAST.CDS.4418 or Photobacterium_phosphoreum_S49_bc44__testmultiplegenomes.RAST.CDS.1439 or Photobacterium_phosphoreum_S49_bc44__testmultiplegenomes.RAST.CDS.1432 or Photobacterium_phosphoreum_S49_bc44__testmultiplegenomes.RAST.CDS.1435 or Photobacterium_phosphoreum_S49_bc44__testmultiplegenomes.RAST.CDS.1436 or Photobacterium_phosphoreum_S49_bc44__testmultiplegenomes.RAST.CDS.1438) or (Photobacterium_phosphoreum_S49_bc44__testmultiplegenomes.RAST.CDS.1434 or Photobacterium_phosphoreum_S49_bc44__testmultiplegenomes.RAST.CDS.1440).
- NADP + 2 L-Glutamate <-> NADPH + 2-Oxoglutarate + L-Glutamine + H+ in the cytosol_0. L-Glutamate:NADP+ oxidoreductase (transaminating) (EC 1.4.1.13), encoded by (Photobacterium_phosphoreum_S49_bc44__testmultiplegenomes.RAST.CDS.1439 or Photobacterium_phosphoreum_S49_bc44__testmultiplegenomes.RAST.CDS.1435 or Photobacterium_phosphoreum_S49_bc44__testmultiplegenomes.RAST.CDS.1432 or Photobacterium_phosphoreum_S49_bc44__testmultiplegenomes.RAST.CDS.1438 or Photobacterium_phosphoreum_S49_bc44__testmultiplegenomes.RAST.CDS.1436 or Photobacterium_phosphoreum_S49_bc44__testmultiplegenomes.RAST.CDS.3967 or Photobacterium_phosphoreum_S49_bc44__testmultiplegenomes.RAST.CDS.1437 or Photobacterium_phosphoreum_S49_bc44__testmultiplegenomes.RAST.CDS.1430 or Photobacterium_phosphoreum_S49_bc44__testmultiplegenomes.RAST.CDS.1433 or Photobacterium_phosphoreum_S49_bc44__testmultiplegenomes.RAST.CDS.1431 or Photobacterium_phosphoreum_S49_bc44__testmultiplegenomes.RAST.CDS.4418 or Photobacterium_phosphoreum_S49_bc44__testmultiplegenomes.RAST.CDS.3487) and (Photobacterium_phosphoreum_S49_bc44__testmultiplegenomes.RAST.CDS.1434 or Photobacterium_phosphoreum_S49_bc44__testmultiplegenomes.RAST.CDS.1440).
- H2O + ATP + L-Aspartate + L-Glutamine -> PPi + AMP + L-Glutamate + 2 H+ + L-Asparagine in the cytosol_0. L-aspartate:L-glutamine amido-ligase (AMP-forming) (EC 6.3.5.4), encoded by Photobacterium_phosphoreum_S49_bc44__testmultiplegenomes.RAST.CDS.919.
- ATP + NH3 + L-Glutamate -> ADP + Phosphate + L-Glutamine + H+ in the cytosol_0. L-Glutamate:ammonia ligase (ADP-forming) (EC 6.3.1.2), encoded by Photobacterium_phosphoreum_S49_bc44__testmultiplegenomes.RAST.CDS.1776.
- H2O + L-Glutamine -> NH3 + L-Glutamate in the cytosol_0. L-Glutamine amidohydrolase (EC 3.5.1.2, 3.5.1.38, 6.3.5.4), encoded by (Photobacterium_phosphoreum_S49_bc44__testmultiplegenomes.RAST.CDS.2396 or Photobacterium_phosphoreum_S49_bc44__testmultiplegenomes.RAST.CDS.2395 or Photobacterium_phosphoreum_S49_bc44__testmultiplegenomes.RAST.CDS.2530) or Photobacterium_phosphoreum_S49_bc44__testmultiplegenomes.RAST.CDS.1373 or Photobacterium_phosphoreum_S49_bc44__testmultiplegenomes.RAST.CDS.1374.
- L-Glutamate + H+ -> CO2 + GABA in the cytosol_0. L glutamate 1 carboxy lyase 4 aminobutanoate forming (EC 4.1.1.15), encoded by Photobacterium_phosphoreum_S49_bc44__testmultiplegenomes.RAST.CDS.2529 or Photobacterium_phosphoreum_S49_bc44__testmultiplegenomes.RAST.CDS.28.
- 2 H2O + NADP + 1-Pyrroline-5-carboxylate <-> NADPH + L-Glutamate + H+ in the cytosol_0. S 1 pyrroline 5 carboxylate NADP plus oxidoreductase (EC 1.5.1.12), encoded by Photobacterium_phosphoreum_S49_bc44__testmultiplegenomes.RAST.CDS.4065 or Photobacterium_phosphoreum_S49_bc44__testmultiplegenomes.RAST.CDS.4066 or Photobacterium_phosphoreum_S49_bc44__testmultiplegenomes.RAST.CDS.4064.
- H2O + L-Asparagine -> NH3 + L-Aspartate in the cytosol_0. L-Asparagine amidohydrolase (EC 3.5.1.1, 3.5.1.38), encoded by (Photobacterium_phosphoreum_S49_bc44__testmultiplegenomes.RAST.CDS.2923 or Photobacterium_phosphoreum_S49_bc44__testmultiplegenomes.RAST.CDS.2922) or Photobacterium_phosphoreum_S49_bc44__testmultiplegenomes.RAST.CDS.3697.
- L-Aspartate <-> D-Aspartate in the cytosol_0. aspartate racemase (EC 5.1.1.13), encoded by Photobacterium_phosphoreum_S49_bc44__testmultiplegenomes.RAST.CDS.3238.
- ATP + L-Aspartate + Citrulline -> PPi + AMP + 2 H+ + L-Argininosuccinate in the cytosol_0. L-Citrulline:L-aspartate ligase (AMP-forming) (EC 6.3.4.5), encoded by Photobacterium_phosphoreum_S49_bc44__testmultiplegenomes.RAST.CDS.2151.
- L-Argininosuccinate <-> L-Arginine + Fumarate in the cytosol_0. 2 Nomega L argininosuccinate arginine lyase fumarate forming (EC 4.3.2.1), encoded by Photobacterium_phosphoreum_S49_bc44__testmultiplegenomes.RAST.CDS.2152.
- L-Aspartate <-> NH3 + Fumarate in the cytosol_0. L-Aspartate ammonia-lyase (EC 3.5.1.38, 4.3.1.1), encoded by Photobacterium_phosphoreum_S49_bc44__testmultiplegenomes.RAST.CDS.1681.
- H2O + 2 ATP + CO2 + NH3 -> 2 ADP + Phosphate + 3 H+ + Carbamoylphosphate in the cytosol_0. Carbon dioxide ammonia ligase ADP forming carbamate phosphorylating (EC 6.3.4.16, 6.3.4.16-), encoded by Photobacterium_phosphoreum_S49_bc44__testmultiplegenomes.RAST.CDS.2473.